Pathway: Biosynthesis of various plant secondary metabolites - Nocardia iowensis
KEGG pathway nie00999
Organism: Nocardia iowensis (Prokaryotes > Bacteria > Actinomycetota > Nocardia)
Derived from the reference map by orthology, which does not show that the pathway is active here.
Class: Metabolism > Biosynthesis of other secondary metabolites

Reactions
- L-Methionine => S-Adenosyl-L-methionine. Orthophosphate + Diphosphate + S-Adenosyl-L-methionine <=> ATP + L-Methionine + H2O (R00177, EC 2.5.1.6). Catalysed by S-adenosylmethionine synthetase: metK (KV110_27480).
- cis-beta-D-Glucosyl-2-hydroxycinnamate => cis-2-Hydroxycinnamate. cis-beta-D-Glucosyl-2-hydroxycinnamate + H2O <=> cis-2-Hydroxycinnamate + D-Glucose (R04998, EC 3.2.1.21). Catalysed by beta-glucosidase: KV110_02175; beta-glucosidase: KV110_07960, KV110_20690, KV110_40645.
